One subsystem of EMBL GEMs Nonomuraea maritima CGMCC 4 5681, a genome-scale metabolic model of Nonomuraea maritima CGMCC 4 5681: 4 reactions and 1 gene.
The model file names no subsystems; reactions are grouped by the subsystem or pathway that their identifiers have in BiGG, VMH, KEGG or MetaCyc, so a group may be only a fragment of its pathway.

1. DCPDPS
   Farnesyl diphosphate + 7 Isopentenyl diphosphate => 7 Diphosphate + (E,E,E,E,E,E,E,Z,Z) Decaprenyl diphosphate  (cytosol)

2. UDPDPS2
   Isopentenyl diphosphate + (E,E,E,E,E,E,E,Z,Z) Decaprenyl diphosphate => Diphosphate + Undecaprenyl diphosphate  (cytosol)
   Genes: WP_090758994.1

3. Decaprenyl synthase, EC 2.5.1.91
   Farnesyl diphosphate + 7 Isopentenyl diphosphate => 7 Diphosphate + All trans Decaprenyl diphosphate  (cytosol)

4. Undecaprenyl-diphosphate synthase
   Isopentenyl diphosphate + All trans Decaprenyl diphosphate => Diphosphate + Undecaprenyl diphosphate  (cytosol)
   Genes: WP_090758994.1

Subsystem: Polyprenyl Metabolism